Glycolysis in Glycomyces harbinensis

Class: Carbohydrate degradation. Proteins placed by automatic annotation (unreviewed entries).

Sub-pathway: D-glyceraldehyde 3-phosphate and glycerone phosphate from D-glucose
Step 3 of 4: diphosphate--fructose-6-phosphate 1-phosphotransferase (EC 2.7.1.90). Genes: pfp (SAMN05216270_102252, A0A1G6STC9)
  beta-D-fructose 6-phosphate + diphosphate = beta-D-fructose 1,6-bisphosphate + phosphate + H(+) [RHEA:13613]
Step 4 of 4: fructose-bisphosphate aldolase (EC 4.1.2.13). Genes: SAMN05216270_10991 (A0A1G6YN98)
  beta-D-fructose 1,6-bisphosphate = D-glyceraldehyde 3-phosphate + dihydroxyacetone phosphate [RHEA:14729]

Sub-pathway: D-glyceraldehyde 3-phosphate from glycerone phosphate
Step 1 of 1: triose-phosphate isomerase (EC 5.3.1.1). Genes: SAMN05216270_101331 (A0A1G6R6R5), tpiA (SAMN05216270_10664, A0A1G6WIY1)
  D-glyceraldehyde 3-phosphate = dihydroxyacetone phosphate [RHEA:18585]

Sub-pathway: pyruvate from D-glyceraldehyde 3-phosphate
Step 2 of 5: phosphoglycerate kinase (EC 2.7.2.3). Genes: pgk (SAMN05216270_10663, A0A1G6WKY5)
  (2R)-3-phosphoglycerate + ATP = (2R)-3-phospho-glyceroyl phosphate + ADP [RHEA:14801]
Step 3 of 5: phosphoglycerate mutase (2,3-diphosphoglycerate-dependent) (EC 5.4.2.11); phosphoglycerate mutase (2,3-diphosphoglycerate-independent) (EC 5.4.2.12). Genes: gpmA (SAMN05216270_12066, A0A1G7CLW1)
  (2R)-2-phosphoglycerate = (2R)-3-phosphoglycerate [RHEA:15901]
Step 4 of 5: phosphopyruvate hydratase (EC 4.2.1.11). Genes: eno (SAMN05216270_11722, A0A1G7BKQ9)
  (2R)-2-phosphoglycerate = phosphoenolpyruvate + H2O [RHEA:10164]
Step 5 of 5: pyruvate kinase (EC 2.7.1.40). Genes: SAMN05216270_1168 (A0A1G7B8B7)
  pyruvate + ATP = phosphoenolpyruvate + ADP + H(+) [RHEA:18157]
